A KEGG organism pathway
Organism: Brevibacterium koreense (Prokaryotes > Bacteria > Actinomycetota > Brevibacterium)
The steps and any description are KEGG's general ones. This genome's genes are matched to them by orthology.

## Reaction sequence 1
1) Acetyl-CoA + Oxaloacetate <=> Citrate. Citrate + CoA <=> Acetyl-CoA + H2O + Oxaloacetate (R00351, EC 2.3.3.1, 2.3.3.5). Catalysed by citrate synthase: AAFP32_06835; 2-methylcitrate synthase: AAFP32_04225.
2) Citrate <=> Isocitrate. Citrate <=> cis-Aconitate + H2O (R01325, EC 4.2.1.3). Catalysed by aconitate hydratase A / 2-methylisocitrate dehydratase: AAFP32_02730, acnA (AAFP32_09490). Then: Isocitrate <=> cis-Aconitate + H2O (R01900, EC 4.2.1.3). Catalysed by aconitate hydratase A / 2-methylisocitrate dehydratase: AAFP32_02730, acnA. Alternatively: Citrate <=> Isocitrate (R01324, EC 4.2.1.3). Catalysed by aconitate hydratase A / 2-methylisocitrate dehydratase: AAFP32_02730, acnA.
3) Isocitrate => 2-Oxoglutarate. Isocitrate + NADP+ <=> Oxalosuccinate + NADPH + H+ (R01899, EC 1.1.1.42). Catalysed by isocitrate dehydrogenase: AAFP32_06750. Then: Oxalosuccinate <=> 2-Oxoglutarate + CO2 (R00268, EC 1.1.1.42). Catalysed by isocitrate dehydrogenase: AAFP32_06750. Alternatively: Isocitrate + NADP+ <=> 2-Oxoglutarate + CO2 + NADPH + H+ (R00267, EC 1.1.1.42). Catalysed by isocitrate dehydrogenase: AAFP32_06750.
4) 2-Oxoglutarate + Enzyme N6-(lipoyl)lysine => [Dihydrolipoyllysine-residue succinyltransferase] S-succinyldihydrolipoyllysine. 2-Oxoglutarate + Thiamin diphosphate <=> 3-Carboxy-1-hydroxypropyl-ThPP + CO2 (R00621, EC 1.2.4.2). Catalysed by multifunctional 2-oxoglutarate metabolism enzyme: AAFP32_07080. Then: 3-Carboxy-1-hydroxypropyl-ThPP + Enzyme N6-(lipoyl)lysine <=> [Dihydrolipoyllysine-residue succinyltransferase] S-succinyldihydrolipoyllysine + Thiamin diphosphate (R03316, EC 1.2.4.2). Catalysed by multifunctional 2-oxoglutarate metabolism enzyme: AAFP32_07080. Alternatively: 2-Oxoglutarate + Enzyme N6-(lipoyl)lysine <=> [Dihydrolipoyllysine-residue succinyltransferase] S-succinyldihydrolipoyllysine + CO2 (R01700, EC 1.2.4.2). Catalysed by multifunctional 2-oxoglutarate metabolism enzyme: AAFP32_07080.
5) [Dihydrolipoyllysine-residue succinyltransferase] S-succinyldihydrolipoyllysine <=> Succinyl-CoA + Enzyme N6-(dihydrolipoyl)lysine. Succinyl-CoA + Enzyme N6-(dihydrolipoyl)lysine <=> CoA + [Dihydrolipoyllysine-residue succinyltransferase] S-succinyldihydrolipoyllysine (R02570, EC 2.3.1.61). Catalysed by multifunctional 2-oxoglutarate metabolism enzyme: AAFP32_07080.
6) Enzyme N6-(dihydrolipoyl)lysine <=> Enzyme N6-(lipoyl)lysine. Enzyme N6-(dihydrolipoyl)lysine + NAD+ <=> Enzyme N6-(lipoyl)lysine + NADH + H+ (R07618, EC 1.8.1.4). Catalysed by dihydrolipoyl dehydrogenase: lpdA (AAFP32_08025).
7) Succinyl-CoA <=> Succinate. ATP + Succinate + CoA <=> ADP + Orthophosphate + Succinyl-CoA (R00405, EC 6.2.1.5). Catalysed by succinyl-CoA synthetase alpha subunit: sucD (AAFP32_11580); succinyl-CoA synthetase beta subunit: sucC (AAFP32_11585). Alternatively: Succinyl-CoA + Acetate <=> Acetyl-CoA + Succinate (R10343, EC 2.8.3.18). Catalysed by succinyl-CoA:acetate CoA-transferase: AAFP32_05730.
8) Succinate <=> Fumarate. Quinone + Succinate <=> Hydroquinone + Fumarate (R02164, EC 1.3.5.1). Catalysed by succinate dehydrogenase flavoprotein subunit: sdhA (AAFP32_11645); succinate dehydrogenase iron-sulfur subunit: AAFP32_11650; succinate dehydrogenase cytochrome b subunit: sdhC (AAFP32_11635); succinate dehydrogenase membrane anchor subunit: AAFP32_11640.
9) Fumarate <=> (S)-Malate. (S)-Malate <=> Fumarate + H2O (R01082, EC 4.2.1.2). Catalysed by fumarate hydratase, class I: AAFP32_00855; fumarate hydratase, class II: AAFP32_06250.
10) (S)-Malate => Oxaloacetate. (S)-Malate + NAD+ <=> Oxaloacetate + NADH + H+ (R00342, EC 1.1.1.37). Catalysed by malate dehydrogenase: AAFP32_13005. Alternatively: (S)-Malate + Quinone <=> Oxaloacetate + Hydroquinone (R00361, EC 1.1.5.4). Catalysed by malate dehydrogenase (quinone): AAFP32_03310.

## Reaction sequence 2
1) Pyruvate + Thiamin diphosphate => 2-(alpha-Hydroxyethyl)thiamine diphosphate. Pyruvate + Thiamin diphosphate <=> 2-(alpha-Hydroxyethyl)thiamine diphosphate + CO2 (R00014, EC 1.2.4.1). Catalysed by pyruvate dehydrogenase E1 component: AAFP32_00165, aceE (AAFP32_03285), aceE (AAFP32_07845).
2) 2-(alpha-Hydroxyethyl)thiamine diphosphate + Enzyme N6-(lipoyl)lysine <=> [Dihydrolipoyllysine-residue acetyltransferase] S-acetyldihydrolipoyllysine + Thiamin diphosphate (R03270, EC 1.2.4.1). Catalysed by pyruvate dehydrogenase E1 component: AAFP32_00165, aceE.
3) [Dihydrolipoyllysine-residue acetyltransferase] S-acetyldihydrolipoyllysine <=> Acetyl-CoA + Enzyme N6-(dihydrolipoyl)lysine. Acetyl-CoA + Enzyme N6-(dihydrolipoyl)lysine <=> CoA + [Dihydrolipoyllysine-residue acetyltransferase] S-acetyldihydrolipoyllysine (R02569, EC 2.3.1.12). Catalysed by pyruvate dehydrogenase E2 component (dihydrolipoyllysine-residue acetyltransferase): sucB (AAFP32_08020).
  Alternative to steps 1-3: Pyruvate => Acetyl-CoA. Pyruvate + CoA + NAD+ <=> Acetyl-CoA + CO2 + NADH + H+ (R00209, EC 1.2.1.104). Catalysed by pyruvate dehydrogenase E1 component: AAFP32_00165, aceE; dihydrolipoyl dehydrogenase: lpdA; pyruvate dehydrogenase E2 component (dihydrolipoyllysine-residue acetyltransferase): sucB.
4) Enzyme N6-(dihydrolipoyl)lysine <=> Enzyme N6-(lipoyl)lysine. Reaction R07618 (lpdA), as in step 6 of reaction sequence 1.

## Further reactions
  Oxaloacetate => Phosphoenolpyruvate. GTP + Oxaloacetate <=> GDP + Phosphoenolpyruvate + CO2 (R00431, EC 4.1.1.32). Catalysed by phosphoenolpyruvate carboxykinase (GTP): AAFP32_14390.
  Oxaloacetate => Phosphoenolpyruvate. ITP + Oxaloacetate <=> IDP + Phosphoenolpyruvate + CO2 (R00726, EC 4.1.1.32). Catalysed by phosphoenolpyruvate carboxykinase (GTP): AAFP32_14390.
  Pyruvate => Oxaloacetate. ATP + Pyruvate + HCO3- <=> ADP + Orthophosphate + Oxaloacetate (R00344, EC 6.4.1.1). Catalysed by pyruvate carboxylase: AAFP32_08150.

The pathway described above: Citrate cycle (TCA cycle) - Brevibacterium koreense
KEGG pathway bkr00020
Class: Metabolism > Carbohydrate metabolism

## Modules complete in this genome
  Citrate cycle, first carbon oxidation, oxaloacetate => 2-oxoglutarate (M00010)
  Citrate cycle, second carbon oxidation, 2-oxoglutarate => oxaloacetate (M00011)
  Gluconeogenesis, oxaloacetate => fructose-6P (M00003)
  Citrate cycle (TCA cycle, Krebs cycle) (M00009)
  Pyruvate oxidation, pyruvate => acetyl-CoA (M00307)
  Methylcitrate cycle (M00982)
